Receptor: AVPR2
Organism: Bos taurus
Protein name: Vasopressin V2 receptor

Ligands in cell-cell communication lists:
- AVP (Vasopressin-neurophysin 2-copeptin): listed by ConnectomeDB2025; inferred from the human pair; PMID 10519430, 10780976, 11012895, 12446593, 15084136, 16158071, 7774575, 9264324, 9322919, 9459574, 9864265, 9884074
- OXT (Oxytocin-neurophysin 1): listed by ConnectomeDB2025; inferred from the human pair; PMID 9884074